# Monobactam biosynthesis - Alcanivorax borkumensis
KEGG pathway abo00261
Organism: Alcanivorax borkumensis (Prokaryotes > Bacteria > other Gammaproteobacteria > Alcanivorax)
Derived from the reference map by orthology, which does not show that the pathway is active here.
Class: Metabolism > Biosynthesis of other secondary metabolites

Reactions
L-4-Hydroxyphenylglycine + L-Arginine + L-Serine => Nocardicin G. 5 ATP + 3 L-4-Hydroxyphenylglycine + L-Arginine + L-Serine + H2O <=> 5 AMP + 5 Diphosphate + Nocardicin G + L-4-Hydroxyphenylglycyl-L-arginine (R10880). Catalysed by MbtH protein: ABO_2094.
L-Aspartate => 4-Phospho-L-aspartate. ATP + L-Aspartate <=> ADP + 4-Phospho-L-aspartate (R00480, EC 2.7.2.4). Catalysed by aspartate kinase: lysC (ABO_1797).
Sulfate => Adenylyl sulfate. ATP + Sulfate <=> Diphosphate + Adenylyl sulfate (R00529, EC 2.7.7.4). Catalysed by sulfate adenylyltransferase: sopT (ABO_0730).
Pyruvate + L-Aspartate 4-semialdehyde => (2S,4S)-4-Hydroxy-2,3,4,5-tetrahydrodipicolinate. L-Aspartate 4-semialdehyde + Pyruvate <=> (2S,4S)-4-Hydroxy-2,3,4,5-tetrahydrodipicolinate + H2O (R10147, EC 4.3.3.7). Catalysed by 4-hydroxy-tetrahydrodipicolinate synthase: dapA (ABO_0776).
(2S,4S)-4-Hydroxy-2,3,4,5-tetrahydrodipicolinate => 2,3,4,5-Tetrahydrodipicolinate. 2,3,4,5-Tetrahydrodipicolinate + NAD+ + H2O <=> (2S,4S)-4-Hydroxy-2,3,4,5-tetrahydrodipicolinate + NADH + H+ (R04198, EC 1.17.1.8). Catalysed by 4-hydroxy-tetrahydrodipicolinate reductase: dapB (ABO_0316).
(2S,4S)-4-Hydroxy-2,3,4,5-tetrahydrodipicolinate => 2,3,4,5-Tetrahydrodipicolinate. 2,3,4,5-Tetrahydrodipicolinate + NADP+ + H2O <=> (2S,4S)-4-Hydroxy-2,3,4,5-tetrahydrodipicolinate + NADPH + H+ (R04199, EC 1.17.1.8). Catalysed by 4-hydroxy-tetrahydrodipicolinate reductase: dapB.

Other genes on the map
asd-1 (ABO_1465): aspartate-semialdehyde dehydrogenase [K00133; EC 1.2.1.11]
asd-2 (ABO_1466): aspartate-semialdehyde dehydrogenase [K00133; EC 1.2.1.11]
